Mycobactin biosynthesis in Mycobacterium lacus

Class: Siderophore biosynthesis. Proteins placed by automatic annotation (unreviewed entries).

Other members. Genes: MLAC_24520 (A0A1X1XNZ2), MLAC_24510 (A0A1X1XP05), MLAC_31430 (A0A1X1XP32), MLAC_24500 (A0A1X1XPC2), MLAC_20320 (A0A7I7NK26), MLAC_20330 (A0A7I7NK97), MLAC_20310 (A0A7I7NMI1)
